# RNA biosynthesis > DNA-binding transcriptional regulation > helix-turn-helix DNA-binding domain > MYB  transcription factor family > R2R3-MYB transcription factor family > subgroup-13 transcription factor

Organism: Solanum tuberosum
Source: MapMan bin assignment (Mercator4 v7, UniTato)

Genes assigned to this bin (7):
Soltu.DM.01G041210, Soltu.DM.02G021850, Soltu.DM.03G026020, Soltu.DM.03G036540, Soltu.DM.06G026840, Soltu.DM.10G000210, Soltu.DM.10G011320

Identifier: 14.5.3.9.2.10
Parent bin: RNA biosynthesis > DNA-binding transcriptional regulation > helix-turn-helix DNA-binding domain > MYB  transcription factor family > R2R3-MYB transcription factor family
